Glycine, serine and threonine metabolism - Deinococcus puniceus
KEGG pathway dpu00260
Organism: Deinococcus puniceus (Prokaryotes > Bacteria > Deinococcota > Deinococcus)
Derived from the reference map by orthology, which does not show that the pathway is active here.
Class: Metabolism > Amino acid metabolism

[Threonine biosynthesis, aspartate => homoserine => threonine (module M00018, complete in this genome)]
(1) L-Aspartate => 4-Phospho-L-aspartate. ATP + L-Aspartate <=> ADP + 4-Phospho-L-aspartate (R00480, EC 2.7.2.4). Catalysed by aspartate kinase: SU48_07290.
(2) 4-Phospho-L-aspartate => L-Aspartate 4-semialdehyde. L-Aspartate 4-semialdehyde + Orthophosphate + NADP+ <=> 4-Phospho-L-aspartate + NADPH + H+ (R02291, EC 1.2.1.11). Catalysed by aspartate-semialdehyde dehydrogenase: SU48_10775.
(3) L-Aspartate 4-semialdehyde <=> L-Homoserine. L-Homoserine + NAD+ <=> L-Aspartate 4-semialdehyde + NADH + H+ (R01773, EC 1.1.1.3). Catalysed by homoserine dehydrogenase: SU48_04865. Alternatively: L-Homoserine + NADP+ <=> L-Aspartate 4-semialdehyde + NADPH + H+ (R01775, EC 1.1.1.3). Catalysed by homoserine dehydrogenase: SU48_04865.
(4) L-Homoserine => O-Phospho-L-homoserine. ATP + L-Homoserine <=> ADP + O-Phospho-L-homoserine (R01771, EC 2.7.1.39). Catalysed by homoserine kinase: SU48_00360.
(5) O-Phospho-L-homoserine => L-Threonine. O-Phospho-L-homoserine + H2O <=> L-Threonine + Orthophosphate (R01466, EC 4.2.3.1). Catalysed by threonine synthase: SU48_00355.

[Glycine cleavage system (module M00621, complete in this genome)]
(1) Glycine + Lipoylprotein <=> [Protein]-S8-aminomethyldihydrolipoyllysine + CO2 (R03425, EC 1.4.4.2). Catalysed by glycine cleavage system P protein (glycine dehydrogenase): SU48_12850.
(2) [Protein]-S8-aminomethyldihydrolipoyllysine + Tetrahydrofolate <=> Dihydrolipoylprotein + 5,10-Methylenetetrahydrofolate + Ammonia (R04125, EC 2.1.2.10). Catalysed by glycine cleavage system T protein (aminomethyltransferase): SU48_12840.
(3) Dihydrolipoylprotein => Lipoylprotein. Dihydrolipoylprotein + NAD+ <=> Lipoylprotein + NADH + H+ (R03815, EC 1.8.1.4). Catalysed by dihydrolipoyl dehydrogenase: SU48_00710, SU48_13295.
(4) From the substrate of step 2: Glycine + Tetrahydrofolate => Ammonia + 5,10-Methylenetetrahydrofolate. Glycine + Tetrahydrofolate + NAD+ <=> 5,10-Methylenetetrahydrofolate + Ammonia + CO2 + NADH + H+ (R01221, EC 1.4.1.27). Catalysed by glycine cleavage system P protein (glycine dehydrogenase): SU48_12850; dihydrolipoyl dehydrogenase: SU48_00710, SU48_13295; glycine cleavage system T protein (aminomethyltransferase): SU48_12840; glycine cleavage system H protein: SU48_12845.

[Further reactions]
* Glycine <=> L-Serine. 5,10-Methylenetetrahydrofolate + Glycine + H2O <=> Tetrahydrofolate + L-Serine (R00945, EC 2.1.2.1). Catalysed by glycine hydroxymethyltransferase: glyA (SU48_11000).
* L-Serine => Pyruvate. L-Serine <=> Pyruvate + Ammonia (R00220, EC 4.3.1.17, 4.3.1.19). Catalysed by L-serine dehydratase: SU48_06065, SU48_06070; threonine dehydratase: SU48_04020.
* 3-Phospho-D-glycerate <=> 3-Phosphonooxypyruvate. 3-Phospho-D-glycerate + NAD+ <=> 3-Phosphonooxypyruvate + NADH + H+ (R01513, EC 1.1.1.95). Catalysed by D-3-phosphoglycerate dehydrogenase / 2-oxoglutarate reductase: SU48_03365.
* L-Threonine <=> Glycine. L-Threonine <=> Glycine + Acetaldehyde (R00751, EC 4.1.2.48). Catalysed by threonine aldolase: SU48_09735.
* Glycine <=> L-2-Amino-3-oxobutanoic acid. Acetyl-CoA + Glycine <=> CoA + L-2-Amino-3-oxobutanoic acid (R00371, EC 2.3.1.29). Catalysed by glycine C-acetyltransferase: SU48_13170.
* Glycine <=> Glyoxylate. Glycine + 2-Oxoglutarate <=> Glyoxylate + L-Glutamate (R00372, EC 2.6.1.44). Catalysed by alanine-glyoxylate transaminase / serine-glyoxylate transaminase / serine-pyruvate transaminase: SU48_07215.
* Glycine <=> L-Allothreonine. L-Allothreonine <=> Glycine + Acetaldehyde (R06171, EC 4.1.2.48). Catalysed by threonine aldolase: SU48_09735.
* L-Threonine => 2-Oxobutanoate. L-Threonine <=> 2-Oxobutanoate + Ammonia (R00996, EC 4.3.1.19). Catalysed by threonine dehydratase: SU48_04020.
* L-Threonine => L-2-Amino-3-oxobutanoic acid. L-Threonine + NAD+ <=> L-2-Amino-3-oxobutanoic acid + NADH + H+ (R01465, EC 1.1.1.103). Catalysed by threonine 3-dehydrogenase: tdh (SU48_04125).
* L-Serine <=> Hydroxypyruvate. L-Serine + Pyruvate <=> Hydroxypyruvate + L-Alanine (R00585, EC 2.6.1.51). Catalysed by alanine-glyoxylate transaminase / serine-glyoxylate transaminase / serine-pyruvate transaminase: SU48_07215.
* L-Serine <=> Glycine. L-Serine + Glyoxylate <=> Hydroxypyruvate + Glycine (R00588, EC 2.6.1.45). Catalysed by alanine-glyoxylate transaminase / serine-glyoxylate transaminase / serine-pyruvate transaminase: SU48_07215.
* L-Serine <=> D-Serine (R00589, EC 5.1.1.10). Catalysed by amino-acid racemase: SU48_04750.
* L-Serine => L-Tryptophan. L-Serine + Indoleglycerol phosphate <=> L-Tryptophan + D-Glyceraldehyde 3-phosphate + H2O (R02722, EC 4.2.1.20). Catalysed by tryptophan synthase alpha chain: SU48_08125; tryptophan synthase beta chain: SU48_08130.
* 2-Phospho-D-glycerate <=> 3-Phospho-D-glycerate (R01518, EC 5.4.2.11, 5.4.2.12). Catalysed by 2,3-bisphosphoglycerate-dependent phosphoglycerate mutase: SU48_08770; 2,3-bisphosphoglycerate-dependent phosphoglycerate mutase: SU48_12415; 2,3-bisphosphoglycerate-independent phosphoglycerate mutase: SU48_00800.

[Modules complete in this genome]
* Threonine biosynthesis, aspartate => homoserine => threonine (M00018)
* Glycine cleavage system (M00621)
